Organism: Homo sapiens
Evidence: text mining, prediction, high-throughput screens or automatic expansion of pathway diagrams; not curated as such by hand

Text-mined or predicted regulation:
- Transcription factors without a cited paper, each regulates transcription of [this gene product]: ETS1, HIF1A, PRDM14 [PAZAR, DoRothEA confidence D]

Intercellular roles and location: intracellular

Target: KCNAB3
Identifier: O43448
Protein name: Voltage-gated potassium channel subunit beta-3